EMBL GEMs Paraburkholderia kururiensis subsp thiooxydans NBRC 107107: Oxidative Phosphorylation
Organism: Paraburkholderia kururiensis subsp thiooxydans NBRC 107107
28 reactions and 41 genes.
The model file names no subsystems; reactions are grouped by the subsystem or pathway that their identifiers have in BiGG, VMH, KEGG or MetaCyc, so a group may be only a fragment of its pathway.

- ATP [cytosol] + H2O [cytosol] + Calcium [extracellular space] → ADP [cytosol] + Calcium [cytosol] + H+ [cytosol] + Phosphate [cytosol]. Calcium transport via ABC system (EC 3.6.3.8), encoded by WP_042301758.1.
- 2 H+ [cytosol] + 0.5 O2 [cytosol] + Ubiquinol-8 [cytosol] → H2O [cytosol] + Ubiquinone-8 [cytosol] + 2 H+ [extracellular space]. Cytochrome oxidase bd (ubiquinol-8: 2 protons), encoded by WP_042299409.1 and WP_042299410.1.
- 2 H+ [cytosol] + 0.5 O2 [cytosol] + Ubiquinol-8 [cytosol] → H2O [cytosol] + Ubiquinone-8 [cytosol] + 2 H+ [periplasm]. Cytochrome oxidase bd (ubiquinol-8: 2 protons) (periplasm), encoded by (WP_042299409.1 and WP_042299410.1) or (WP_042302164.1 and WP_042302256.1).
- 4 H+ [cytosol] + 0.5 O2 [cytosol] + Ubiquinol-8 [cytosol] → H2O [cytosol] + Ubiquinone-8 [cytosol] + 4 H+ [periplasm]. Cytochrome oxidase bo3 (ubiquinol-8: 4 protons) (periplasm), encoded by WP_042300876.1 and WP_042300877.1 and WP_042300878.1 and WP_042300879.1.
- Glycerol 3-phosphate + Ubiquinone-8 → Dihydroxyacetone phosphate + Ubiquinol-8 in the cytosol. Glycerol-3-phosphate dehydrogenase (ubiquinone-8), encoded by WP_042299502.1.
- D-Lactate + Ubiquinone-8 → Pyruvate + Ubiquinol-8 in the cytosol. D-lactate dehydrogenase, encoded by WP_042302412.1.
- H2O + Pyruvate + Ubiquinone-8 → Acetate + CO2 + Ubiquinol-8 in the cytosol. Pyruvate oxidase, encoded by WP_042303168.1.
- L-Lactate + Ubiquinone-8 → Pyruvate + Ubiquinol-8 in the cytosol. L-Lactate dehydrogenase (ubiquinone) (EC 1.1.2.3), encoded by WP_042301069.1 and WP_042301070.1 and WP_081885129.1.
- H+ + NADH + Ubiquinone-8 → NAD+ + Ubiquinol-8 in the cytosol. NADH dehydrogenase (ubiquinone-8 ), encoded by WP_042302781.1.
- H+ + NADPH + Ubiquinone-8 → NADP+ + Ubiquinol-8 in the cytosol. NADPH Quinone Reductase (Ubiquinone-8), encoded by WP_042301893.1 or WP_042303706.1.
- NAD+ + NADPH → NADH + NADP+ in the cytosol. NAD transhydrogenase (EC 1.6.1.3), encoded by (WP_042302459.1 and WP_042302460.1) or (WP_042302459.1 and WP_042302461.1).
- 2 H+ [cytosol] + Nitrate [cytosol] + Ubiquinol-8 [cytosol] → H2O [cytosol] + Nitrite [cytosol] + Ubiquinone-8 [cytosol] + 2 H+ [extracellular space]. Nitrate reductase (Ubiquinol-8), encoded by WP_042301657.1 and WP_042301658.1 and WP_042301659.1 and WP_042301660.1.
- 5 H+ + 3 NADH + Nitrite → 2 H2O + 3 NAD+ + Ammonium in the cytosol. Nitrite Reductase (NADH) (EC 1.7.1.4), encoded by WP_042302902.1 and WP_042302944.1.
- 2 H+ [cytosol] + Nitrate [cytosol] + Ubiquinol-8 [cytosol] → H2O [cytosol] + Nitrite [cytosol] + Ubiquinone-8 [cytosol] + 2 H+ [periplasm]. Nitrate reductase (Ubiquinol-8) (periplasm), encoded by WP_042301657.1 and WP_042301658.1 and WP_042301659.1 and WP_042301660.1.
- H+ + NADPH + Ubiquinone → NADP+ + Ubiquinol in the cytosol. QRr, encoded by WP_042301919.1.
- NADH [cytosol] + NADP+ [cytosol] + 2 H+ [extracellular space] → 2 H+ [cytosol] + NAD+ [cytosol] + NADPH [cytosol]. NAD(P) transhydrogenase (EC 1.6.1.1), encoded by WP_042302459.1 and WP_042302461.1.
- NADH [cytosol] + NADP+ [cytosol] + 2 H+ [periplasm] → 2 H+ [cytosol] + NAD+ [cytosol] + NADPH [cytosol]. NAD(P) transhydrogenase (periplasm) (EC 1.6.1.1), encoded by (WP_042302459.1 and WP_042302460.1) or (WP_042302459.1 and WP_042302461.1).
- H+ + NADPH + Oxidized thioredoxin → NADP+ + Reduced thioredoxin in the cytosol. Thioredoxin reductase (NADPH) (EC 1.8.1.9), encoded by WP_042299988.1 or WP_042300640.1 or WP_042303436.1 or WP_042303656.1 or (trxA [WP_017773749_1] and WP_042299988.1).
- 0.5 O2 + 2 Ferrocytochrome c C42H53FeN8O6S2 → H2O + 2 Ferricytochrome c in the cytosol. CYO1b, encoded by ACYQ4Q_RS02860 [WP_017772604_1] and WP_042299394.1 and WP_042299395.1 and WP_042299396.1.
- 2 H+ [cytosol] + Ubiquinol-8 [cytosol] + 2 Ferricytochrome c [cytosol] → Ubiquinone-8 [cytosol] + 2 H+ [periplasm] + 2 Ferrocytochrome c C42H53FeN8O6S2 [cytosol]. CYO1 KT, encoded by WP_042302635.1 and WP_042302636.1 and WP_042302637.1.
- 2 H+ [cytosol] + Menaquinol 8 [cytosol] + 0.5 O2 [cytosol] → H2O [cytosol] + Menaquinone 8 [cytosol] + 2 H+ [periplasm]. Cytochrome oxidase bd (menaquinol-8: 2 protons) (periplasm), encoded by WP_042299409.1 and WP_042299410.1.
- L-Lactate + Menaquinone 8 → Menaquinol 8 + Pyruvate in the cytosol. L-Lactate dehydrogenase (menaquinone) (EC 1.1.2.3), encoded by WP_042301069.1 and WP_042301070.1 and WP_081885129.1.
- 2 H+ [cytosol] + Menaquinol 8 [cytosol] + Nitrate [cytosol] → H2O [cytosol] + Menaquinone 8 [cytosol] + Nitrite [cytosol] + 2 H+ [extracellular space]. Nitrate reductase (Menaquinol-8), encoded by WP_042301657.1 and WP_042301658.1 and WP_042301659.1 and WP_042301660.1.
- H+ + Menaquinone 8 + NADH → Menaquinol 8 + NAD+ in the cytosol. NADH dehydrogenase (menaquinone-8 & 0 protons), encoded by WP_042303969.1.
- 2 H+ [cytosol] + Menaquinol 8 [cytosol] + Nitrate [cytosol] → H2O [cytosol] + Menaquinone 8 [cytosol] + Nitrite [cytosol] + 2 H+ [periplasm]. Nitrate reductase (Menaquinol-8) (periplasm), encoded by WP_042301657.1 and WP_042301658.1 and WP_042301659.1 and WP_042301660.1.
- H+ + Menaquinone 8 + NADPH → Menaquinol 8 + NADP+ in the cytosol. NADPH Quinone Reductase (Menaquinone-8), encoded by WP_042303706.1 or WP_042303969.1.
- 2-Demethylmenaquinol 8 [cytosol] + Dimethyl sulfoxide [extracellular space] → 2-Demethylmenaquinone 8 [cytosol] + Dimethyl sulfide [extracellular space] + H2O [extracellular space]. Dimethyl sulfoxide reductase (Demethylmenaquinol 8), no gene assigned.
- 2-Demethylmenaquinone 8 + H+ + NADPH → 2-Demethylmenaquinol 8 + NADP+ in the cytosol. NADPH Quinone Reductase (2-Demethylmenaquinone-8), encoded by WP_042303706.1.